Trichoderma amazonicum TUCIM 4902 (Triam1)

Carbohydrate-active enzymes of this genome, by CAZy family (JGI protein ids).
Taxonomy ID: 860960
Lineage: cellular organisms; Eukaryota; Opisthokonta; Fungi; Dikarya; Ascomycota; saccharomyceta; Pezizomycotina; leotiomyceta; sordariomyceta; Sordariomycetes; Hypocreomycetidae; Hypocreales; Hypocreaceae; Trichoderma
PMID: 41775999
Glycoside Hydrolases (GH) in 275 proteins; GlycosylTransferases (GT) in 102 proteins; Polysaccharide Lyases (PL) in 8 proteins; Carbohydrate Esterases (CE) in 14 proteins; Auxiliary Activitys (AA) in 37 proteins; Carbohydrate-Binding Modules (CBM) in 73 proteins

GH1 (4): 453814; 450300; 390595; 122469
GH2 (10): 217262; 180677; 434141; 438912; 301159; 47662; 95876; 423657; 231107; 447753
GH3 (16): 413099; 453119; 405605; 432382; 408979; 404968; 454500; 402012; 426824; 454623; 452144; 454176; 64752; 212789; 141994; 443524
GH5 (8): 122106; 421037; 280529; 451064; 421783; 428972; 408047; 415419
GH5+CBM1 (1): 407386
GH7+CBM1 (2): 408877; 447624
GH10 (2): 430713; 454437
GH11 (3): 450461; 428168; 435667
GH11+CBM1 (1): 430488
GH12 (3): 425773; 32331; 439853
GH13 (4): 260712; 420750; 256108; 261216
GH13+GH133 (1): 439240
GH15 (1): 120234
GH15+CBM20 (1): 432686
GH16 (16): 405086; 451841; 418106; 159244; 408501; 362869; 252877; 18368; 403336; 160319; 409979; 28562; 430519; 66091; 424178; 213848
GH17 (6): 449427; 448911; 212592; 413215; 404422; 213481
GH18 (15): 40862; 69132; 104015; 429454; 433109; 432712; 444166; 402573; 406043; 118303; 454814; 205493; 246714; 429064; 258152
GH18+CBM1 (5): 429195; 399418; 409403; 453392; 449576
GH20 (3): 262635; 379972; 320723
GH23 (1): 365540
GH24 (1): 102716
GH25 (1): 404898
GH27 (9): 418688; 351305; 98449; 426065; 447752; 456480; 399464; 50256; 97905
GH28 (5): 421053; 418110; 449525; 432366; 451874
GH30 (6): 443910; 428376; 452078; 319859; 420731; 437651
GH31 (5): 399447; 403711; 432379; 64416; 231055
GH35 (1): 436971
GH36 (2): 96813; 448706
GH37 (2): 381282; 436581
GH38 (1): 424059
GH39 (2): 64457; 67134
GH43+CBM66 (1): 77703
GH43+CBM91 (2): 452073; 423332
GH43+CBMnc (1): 399509
GH45 (1): 449186
GH45+CBM1 (2): 449192; 435508
GH47 (8): 292604; 426489; 258683; 420593; 416708; 120424; 432257; 332247
GH49 (1): 67976
GH54+CBM42 (2): 428098; 433903
GH55 (9): 250974; 456242; 217390; 435410; 430375; 431475; 144366; 431851; 202724
GH62 (1): 429295
GH62+CBM1 (1): 437724
GH63 (1): 245408
GH64 (3): 409414; 450672; 444844
GH65+CBMnc (1): 164372
GH67 (2): 429969; 397372
GH71 (4): 409143; 447190; 443958; 451249
GH71+CBM24+CBM24 (2): 404971; 229454
GH71+CBM24+CBM24+CBM24 (1): 139786
GH72 (3): 347787; 445335; 401498
GH72+CBM43 (2): 420466; 430248
GH74+CBM1 (1): 100275
GH75 (5): 409004; 431290; 213052; 410409; 430764
GH76 (7): 435170; 418763; 412486; 240837; 366443; 404906; 410006
GH78 (2): 454627; 141673
GH79 (3): 431493; 141692; 402930
GH81 (1): 440761
GH81+CBM92 (1): 403047
GH88 (3): 452070; 429185; 449499
GH89 (2): 445816; 414455
GH92 (7): 431489; 316270; 408950; 369704; 441930; 124722; 147093
GH93 (2): 440495; 146641
GH95 (5): 433155; 226408; 128940; 418726; 445787
GH105 (1): 143014
GH114 (1): 446269
GH115 (1): 279304
GH125 (2): 411808; 339107
GH128 (4): 219133; 451065; 19713; 406947
GH132 (2): 376104; 361480
GH142+CBMnc (1): 411616
GH152 (1): 447917
GH154 (2): 440197; 449501
GH195 (2): 452141; 447773
GHnc (17): 453493; 437821; 416211; 400387; 454727; 173003; 439757; 427163; 418576; 419446; 420935; 453786; 456486; 451510; 438556; 67156; 449522
GT1 (11): 37838; 437086; 456198; 405835; 14456; 416057; 65912; 448645; 124431; 341149; 456815
GT2 (13): 402276; 450826; 433988; 373102; 373219; 433686; 73940; 35724; 425364; 402721; 443548; 193554; 30362
GT3 (1): 398141
GT4 (5): 410793; 435877; 21074; 411514; 402638
GT8 (4): 329194; 435141; 453744; 445536
GT15 (4): 146193; 436333; 431376; 4652
GT17 (1): 447392
GT20 (5): 415357; 204790; 126656; 431748; 447415
GT21 (1): 234994
GT22 (4): 401178; 305383; 256493; 410232
GT24 (1): 416446
GT31 (2): 433481; 143754
GT32 (8): 435638; 442091; 138763; 424521; 195734; 94648; 435143; 144113
GT33 (1): 367773
GT34 (2): 106816; 159285
GT35 (1): 412913
GT39 (3): 186079; 345889; 52037
GT41 (1): 450923
GT48 (1): 49794
GT50 (1): 435250
GT57 (2): 191353; 59502
GT58 (1): 145953
GT59 (1): 146832
GT62 (3): 374298; 445347; 401843
GT64 (2): 144292; 37611
GT66 (1): 414999
GT69 (4): 287685; 416687; 106084; 427400
GT71 (1): 426551
GT76 (1): 448553
GT90 (6): 406063; 301036; 43582; 273629; 425745; 401362
GTnc (10): 416451; 128679; 283815; 408836; 193562; 423308; 155093; 433313; 398394; 271479
PL7 (3): 427837; 420769; 449599
PL8 (1): 20534
PL20 (2): 441156; 428383
PL38 (2): 399461; 17238
CE4 (1): 443745
CE5 (4): 229433; 32481; 450645; 250874
CE5+CBM1 (1): 398717
CE8 (1): 407383
CE9 (1): 280953
CE15 (1): 428371
CE16 (3): 412878; 436565; 251396
AA1 (8): 320857; 327932; 448269; 69441; 128713; 17351; 453378; 407105
AA2 (1): 440437
AA3 (17): 421762; 436877; 420480; 410317; 450298; 436299; 121302; 455179; 26375; 424626; 450291; 451216; 271397; 428037; 431231; 321065; 448282
AA5 (1): 130929
AA6 (1): 43066
AA9 (2): 447250; 417387
AA9+CBM1 (1): 448872
AA11 (3): 234161; 443730; 412864
AA12 (1): 120368
AA14 (2): 229544; 440004
CBM1 (2): 441778; 430521
CBM1+GH5 (2): 143119; 257060
CBM1+GH6 (1): 400336
CBM18+CBM18+GH18 (2): 456316; 443701
CBM18+CE4 (1): 433064
CBM18+CE4+CBM18+CBM18 (1): 452678
CBM18+GH16 (1): 140196
CBM18+GH18+CBM24 (1): 431045
CBM21 (1): 431929
CBM48 (1): 422286
CBM48+GH13 (1): 426752
CBM50 (2): 446528; 399179
CBM50+CBM18+GH18 (3): 450198; 450008; 452706
CBM50+CBM50 (2): 449740; 322760
CBM50+CBM50+CBM18+GH18 (4): 242057; 405189; 437232; 455462
CBM50+CBM50+CBM50 (2): 451436; 456314
CBM50+CBM50+CBM50+CBM50+CBM50+CBM50 (1): 409193
CBM66+CBM66 (1): 440119
CBMnc (6): 399067; 448049; 93747; 3996; 442013; 392500